EMBL GEMs Streptomyces viridochromogenes DSM 40736: Central Metabolism
Organism: Streptomyces viridochromogenes DSM 40736
7 reactions and 13 genes.
The model file names no subsystems; reactions are grouped by the subsystem or pathway that their identifiers have in BiGG, VMH, KEGG or MetaCyc, so a group may be only a fragment of its pathway.

1. Glycerol-3-phosphate dehydrogenase (FAD) (G3PD), EC 1.1.99.5
   Flavin adenine dinucleotide oxidized + Glycerol 3-phosphate → Dihydroxyacetone phosphate + Flavin adenine dinucleotide reduced  (cytosol)
   Genes: WP_003989137.1

2. Gamma-hydroxybutyrate dehydrogenase (NADPH) (GHBDHy), EC 1.1.1.-, 1.1.1.
   H+ + Nicotinamide adenine dinucleotide phosphate - reduced + Succinic semialdehyde ⇌ Gamma-hydroxybutyrate + Nicotinamide adenine dinucleotide phosphate  (cytosol)
   Genes: WP_003994732.1

3. Isobutyryl-CoA mutase (IBTMr), EC 5.4.99.13
   Butanoyl-CoA ⇌ Isobutyryl-CoA  (cytosol)
   Genes: WP_003992450.1 and WP_003992526.1

4. Inositol 2-dehydrogenase (INS2D), EC 1.1.1.18
   Myo-Inositol + Nicotinamide adenine dinucleotide → H+ + Nicotinamide adenine dinucleotide - reduced + 2-Inosose  (cytosol)
   Genes: WP_003989810.1 or WP_003994020.1 or WP_003995001.1

5. 3-oxoacid CoA-transferase (Succinyl-CoA: acetoacetate) (OCOAT1), EC 2.8.3.5
   Acetoacetate + Succinyl-CoA → Acetoacetyl-CoA + Succinate  (cytosol)
   Genes: WP_003994324.1 and WP_003994325.1

6. Fumarate reductase / succinate dehydrogenase (irreversible) (periplasmic, membrane potential dissipating) (FRD2rpp)
   Menaquinone 8 [cytosol] + Succinate [cytosol] + 2 H+ [periplasm] → Fumarate [cytosol] + 2 H+ [cytosol] + Menaquinol 8 [cytosol]
   Genes: WP_003994567.1 and WP_003994568.1 and WP_039934237.1

7. Pyruvate,phosphate dikinase. (PPDK), EC 2.7.9.1
   ATP + Phosphate + Pyruvate → AMP + H+ + Phosphoenolpyruvate + Diphosphate  (cytosol)
   Genes: WP_086025084.1